MapMan bin: Cell cycle organisation > organelle division > plastid division > peptidoglycan system > peptidoglycan cross-linking > bifunctional transglycosylase and transpeptidase (PBP)
Species: Ananas comosus
Database: MapMan bin assignment (PLAZA 5.0)
Identifier: 13.6.1.8.4.1
Parent bin: Cell cycle organisation > organelle division > plastid division > peptidoglycan system > peptidoglycan cross-linking

Genes assigned to this bin (2):
- Aco002682
- Aco023969
